Vesicle trafficking > Golgi-ER retrograde trafficking > vesicle tethering > COG tethering complex > component COG7
Oryza alta, MapMan bin assignment (PLAZA 5.0)

Identifier: 22.2.3.1.7
Parent bin: Vesicle trafficking > Golgi-ER retrograde trafficking > vesicle tethering > COG tethering complex

Genes assigned to this bin (4):
GWHGAZTO040034, GWHGAZTO088807, GWHGAZTO088808, GWHGAZTO088809
